Organism: Vitis vinifera

Inferred computationally, by protein orthology, from the curated rice pathway; names of forms and residue numbers follow that pathway's proteins.

Steps:

Reaction 1: glutamate synthesis (NADH dependent) plastidic
Reaction: NADH + H+ + L-Gln + 2OG -> NAD+ + 2 L-Glu
Location: plastid stroma
Enzyme or catalyst: Vitvi16g01282, glutamate synthase (NADH) activity (EC 1.4.1.14)
Where:
  L-Gln = L-glutamine zwitterion
  2OG = 2-oxoglutarate(2-)
  L-Glu = L-glutamate(1-)
Follows, from another pathway: Formation of L-Gln from L-Glu in cytosol

Members (1): Vitvi16g01282

Pathway: Glutamate biosynthesis IV
Plant Reactome R-VVN-1119535; GO: L-glutamate biosynthetic process (GO:0097054)

Part of: Amino acid biosynthesis